MapMan bin: Protein homeostasis > proteolysis > metallopeptidase activities > M48 families > zinc metalloprotease (PGM48)
Species: Arabidopsis thaliana
Database: MapMan bin assignment (PLAZA 5.0)
Identifier: 19.4.5.5.1
Parent bin: Protein homeostasis > proteolysis > metallopeptidase activities > M48 families

Genes assigned to this bin (1):
- AT3G27110 (Peptidase family M48 family protein)
